One subsystem of Path2Models BMID000000140988, a genome-scale metabolic model of Postia placenta (strain ATCC 44394 / Madison 698-R): 2 reactions and 1 gene.
The model assigns no subsystems; reactions are grouped by the KEGG pathway of their KEGG reaction, so a group may be only a fragment of its pathway. Arrows are two-way because the pipeline did not curate directions.

reaction | equation | compartment | EC | gene rule | PMID
trans-3-Chloro-2-propene-1-ol:NAD+ oxidoreductase | H(+) + NADH(2-) + trans-3-Chloroallyl aldehyde <=> 3-chloroprop-2-en-1-ol + NAD(+) | intracellular | 1.1.1.1 | POSPLDRAFT_88101 | -
cis-3-chloro-2-propene-1-ol:NAD+ oxidoreductase | H(+) + NADH(2-) + cis-3-Chloroallyl aldehyde <=> cis-3-chloroprop-2-en-1-ol + NAD(+) | intracellular | 1.1.1.1 | POSPLDRAFT_88101 | -

Subsystem: Chloroalkane and chloroalkene degradation